Fatty acid degradation - Pteropus vampyrus (large flying fox)
KEGG pathway pvp00071
Organism: Pteropus vampyrus (large flying fox) (Eukaryotes > Animals > Mammals > Chiroptera)
The steps and any description are KEGG's general ones. This genome's genes are matched to them by orthology.
Class: Metabolism > Lipid metabolism

## beta-Oxidation (module M00087, complete in this genome)
1) Palmitoyl-CoA => trans-Hexadec-2-enoyl-CoA. Palmitoyl-CoA + FAD <=> trans-Hexadec-2-enoyl-CoA + FADH2 (R01279, EC 1.3.3.6, 1.3.8.7, 1.3.8.8, 1.3.8.9). Catalysed by acyl-CoA oxidase: ACOX1 (105293371), ACOX3 (105301234); acyl-CoA dehydrogenase: ACADM (105289038); long-chain-acyl-CoA dehydrogenase: ACADL (105311371); very long chain acyl-CoA dehydrogenase: ACADVL (105291734).
2) trans-Hexadec-2-enoyl-CoA <=> (S)-3-Hydroxyhexadecanoyl-CoA. (S)-3-Hydroxyhexadecanoyl-CoA <=> trans-Hexadec-2-enoyl-CoA + H2O (R04738, EC 4.2.1.17). Catalysed by enoyl-CoA hydratase: ECHS1 (105300391); enoyl-CoA hydratase / 3-hydroxyacyl-CoA dehydrogenase / 3,2-trans-enoyl-CoA isomerase: EHHADH (105306896); enoyl-CoA hydratase / long-chain 3-hydroxyacyl-CoA dehydrogenase: HADHA (105289756).
3) (S)-3-Hydroxyhexadecanoyl-CoA <=> 3-Oxopalmitoyl-CoA. (S)-3-Hydroxyhexadecanoyl-CoA + NAD+ <=> 3-Oxopalmitoyl-CoA + NADH + H+ (R04737, EC 1.1.1.211, 1.1.1.35). Catalysed by 3-hydroxyacyl-CoA dehydrogenase: HADH (105293003); enoyl-CoA hydratase / 3-hydroxyacyl-CoA dehydrogenase / 3,2-trans-enoyl-CoA isomerase: EHHADH; enoyl-CoA hydratase / long-chain 3-hydroxyacyl-CoA dehydrogenase: HADHA.
4) 3-Oxopalmitoyl-CoA <=> Tetradecanoyl-CoA + Acetyl-CoA. Tetradecanoyl-CoA + Acetyl-CoA <=> CoA + 3-Oxopalmitoyl-CoA (R03991, EC 2.3.1.16). Catalysed by acetyl-CoA acyltransferase 2: ACAA2 (105292509); acetyl-CoA acyltransferase: HADHB (105289755); acetyl-CoA acyltransferase 1: ACAA1 (105295570).
5) Tetradecanoyl-CoA => trans-Tetradec-2-enoyl-CoA. Tetradecanoyl-CoA + FAD <=> trans-Tetradec-2-enoyl-CoA + FADH2 (R03990, EC 1.3.3.6, 1.3.8.7, 1.3.8.8, 1.3.8.9). Catalysed by acyl-CoA oxidase: ACOX1, ACOX3; acyl-CoA dehydrogenase: ACADM; long-chain-acyl-CoA dehydrogenase: ACADL; very long chain acyl-CoA dehydrogenase: ACADVL.
6) trans-Tetradec-2-enoyl-CoA <=> (S)-3-Hydroxytetradecanoyl-CoA. (S)-3-Hydroxytetradecanoyl-CoA <=> trans-Tetradec-2-enoyl-CoA + H2O (R04740, EC 4.2.1.17). Catalysed by enoyl-CoA hydratase: ECHS1; enoyl-CoA hydratase / 3-hydroxyacyl-CoA dehydrogenase / 3,2-trans-enoyl-CoA isomerase: EHHADH; enoyl-CoA hydratase / long-chain 3-hydroxyacyl-CoA dehydrogenase: HADHA.
7) (S)-3-Hydroxytetradecanoyl-CoA <=> 3-Oxotetradecanoyl-CoA. (S)-3-Hydroxytetradecanoyl-CoA + NAD+ <=> 3-Oxotetradecanoyl-CoA + NADH (R04739, EC 1.1.1.211, 1.1.1.35). Catalysed by 3-hydroxyacyl-CoA dehydrogenase: HADH; enoyl-CoA hydratase / 3-hydroxyacyl-CoA dehydrogenase / 3,2-trans-enoyl-CoA isomerase: EHHADH; enoyl-CoA hydratase / long-chain 3-hydroxyacyl-CoA dehydrogenase: HADHA.
8) 3-Oxotetradecanoyl-CoA <=> Lauroyl-CoA + Acetyl-CoA. Lauroyl-CoA + Acetyl-CoA <=> CoA + 3-Oxotetradecanoyl-CoA (R03858, EC 2.3.1.16). Catalysed by acetyl-CoA acyltransferase 2: ACAA2; acetyl-CoA acyltransferase: HADHB; acetyl-CoA acyltransferase 1: ACAA1.
9) Lauroyl-CoA => 2-trans-Dodecenoyl-CoA. Lauroyl-CoA + FAD <=> 2-trans-Dodecenoyl-CoA + FADH2 (R03857, EC 1.3.3.6, 1.3.8.7, 1.3.8.8). Catalysed by acyl-CoA oxidase: ACOX1, ACOX3; acyl-CoA dehydrogenase: ACADM; long-chain-acyl-CoA dehydrogenase: ACADL.
10) 2-trans-Dodecenoyl-CoA <=> (S)-3-Hydroxydodecanoyl-CoA. (S)-3-Hydroxydodecanoyl-CoA <=> 2-trans-Dodecenoyl-CoA + H2O (R04170, EC 4.2.1.17). Catalysed by enoyl-CoA hydratase: ECHS1; enoyl-CoA hydratase / 3-hydroxyacyl-CoA dehydrogenase / 3,2-trans-enoyl-CoA isomerase: EHHADH; enoyl-CoA hydratase / long-chain 3-hydroxyacyl-CoA dehydrogenase: HADHA.
11) (S)-3-Hydroxydodecanoyl-CoA <=> 3-Oxododecanoyl-CoA. (S)-3-Hydroxydodecanoyl-CoA + NAD+ <=> 3-Oxododecanoyl-CoA + NADH + H+ (R04741, EC 1.1.1.211, 1.1.1.35). Catalysed by 3-hydroxyacyl-CoA dehydrogenase: HADH; enoyl-CoA hydratase / 3-hydroxyacyl-CoA dehydrogenase / 3,2-trans-enoyl-CoA isomerase: EHHADH; enoyl-CoA hydratase / long-chain 3-hydroxyacyl-CoA dehydrogenase: HADHA.
12) 3-Oxododecanoyl-CoA <=> Decanoyl-CoA + Acetyl-CoA. Decanoyl-CoA + Acetyl-CoA <=> CoA + 3-Oxododecanoyl-CoA (R04742, EC 2.3.1.16). Catalysed by acetyl-CoA acyltransferase 2: ACAA2; acetyl-CoA acyltransferase: HADHB; acetyl-CoA acyltransferase 1: ACAA1.
13) Decanoyl-CoA => trans-Dec-2-enoyl-CoA. Decanoyl-CoA + FAD <=> trans-Dec-2-enoyl-CoA + FADH2 (R04754, EC 1.3.3.6, 1.3.8.7, 1.3.8.8). Catalysed by acyl-CoA oxidase: ACOX1, ACOX3; acyl-CoA dehydrogenase: ACADM; long-chain-acyl-CoA dehydrogenase: ACADL.
14) trans-Dec-2-enoyl-CoA <=> (S)-Hydroxydecanoyl-CoA. (S)-Hydroxydecanoyl-CoA <=> trans-Dec-2-enoyl-CoA + H2O (R04744, EC 4.2.1.17). Catalysed by enoyl-CoA hydratase: ECHS1; enoyl-CoA hydratase / 3-hydroxyacyl-CoA dehydrogenase / 3,2-trans-enoyl-CoA isomerase: EHHADH; enoyl-CoA hydratase / long-chain 3-hydroxyacyl-CoA dehydrogenase: HADHA.
15) (S)-Hydroxydecanoyl-CoA <=> 3-Oxodecanoyl-CoA. (S)-Hydroxydecanoyl-CoA + NAD+ <=> 3-Oxodecanoyl-CoA + NADH + H+ (R04743, EC 1.1.1.211, 1.1.1.35). Catalysed by 3-hydroxyacyl-CoA dehydrogenase: HADH; enoyl-CoA hydratase / 3-hydroxyacyl-CoA dehydrogenase / 3,2-trans-enoyl-CoA isomerase: EHHADH; enoyl-CoA hydratase / long-chain 3-hydroxyacyl-CoA dehydrogenase: HADHA.
16) 3-Oxodecanoyl-CoA <=> Octanoyl-CoA + Acetyl-CoA. Octanoyl-CoA + Acetyl-CoA <=> CoA + 3-Oxodecanoyl-CoA (R03778, EC 2.3.1.16). Catalysed by acetyl-CoA acyltransferase 2: ACAA2; acetyl-CoA acyltransferase: HADHB; acetyl-CoA acyltransferase 1: ACAA1.
17) Octanoyl-CoA => trans-Oct-2-enoyl-CoA. Octanoyl-CoA + FAD <=> trans-Oct-2-enoyl-CoA + FADH2 (R03777, EC 1.3.3.6, 1.3.8.7, 1.3.8.8). Catalysed by acyl-CoA oxidase: ACOX1, ACOX3; acyl-CoA dehydrogenase: ACADM; long-chain-acyl-CoA dehydrogenase: ACADL.
18) trans-Oct-2-enoyl-CoA <=> (S)-3-Hydroxyoctanoyl-CoA. (S)-3-Hydroxyoctanoyl-CoA <=> trans-Oct-2-enoyl-CoA + H2O (R04746, EC 4.2.1.17). Catalysed by enoyl-CoA hydratase: ECHS1; enoyl-CoA hydratase / 3-hydroxyacyl-CoA dehydrogenase / 3,2-trans-enoyl-CoA isomerase: EHHADH; enoyl-CoA hydratase / long-chain 3-hydroxyacyl-CoA dehydrogenase: HADHA.
19) (S)-3-Hydroxyoctanoyl-CoA <=> 3-Oxooctanoyl-CoA. (S)-3-Hydroxyoctanoyl-CoA + NAD+ <=> 3-Oxooctanoyl-CoA + NADH + H+ (R04745, EC 1.1.1.211, 1.1.1.35). Catalysed by 3-hydroxyacyl-CoA dehydrogenase: HADH; enoyl-CoA hydratase / 3-hydroxyacyl-CoA dehydrogenase / 3,2-trans-enoyl-CoA isomerase: EHHADH; enoyl-CoA hydratase / long-chain 3-hydroxyacyl-CoA dehydrogenase: HADHA.
20) 3-Oxooctanoyl-CoA <=> Hexanoyl-CoA + Acetyl-CoA. Hexanoyl-CoA + Acetyl-CoA <=> CoA + 3-Oxooctanoyl-CoA (R04747, EC 2.3.1.16). Catalysed by acetyl-CoA acyltransferase 2: ACAA2; acetyl-CoA acyltransferase: HADHB; acetyl-CoA acyltransferase 1: ACAA1.
21) Hexanoyl-CoA => trans-Hex-2-enoyl-CoA. Hexanoyl-CoA + FAD <=> trans-Hex-2-enoyl-CoA + FADH2 (R04751, EC 1.3.3.6, 1.3.8.1, 1.3.8.5, 1.3.8.7, 1.3.8.8). Catalysed by acyl-CoA oxidase: ACOX1, ACOX3; butyryl-CoA dehydrogenase: ACADS (105289286); acyl-CoA dehydrogenase: ACADM; long-chain-acyl-CoA dehydrogenase: ACADL; short-chain 2-methylacyl-CoA dehydrogenase: ACADSB (105295679).
22) trans-Hex-2-enoyl-CoA <=> (S)-Hydroxyhexanoyl-CoA. (S)-Hydroxyhexanoyl-CoA <=> trans-Hex-2-enoyl-CoA + H2O (R04749, EC 4.2.1.17). Catalysed by enoyl-CoA hydratase: ECHS1; enoyl-CoA hydratase / 3-hydroxyacyl-CoA dehydrogenase / 3,2-trans-enoyl-CoA isomerase: EHHADH; enoyl-CoA hydratase / long-chain 3-hydroxyacyl-CoA dehydrogenase: HADHA.
23) (S)-Hydroxyhexanoyl-CoA <=> 3-Oxohexanoyl-CoA. (S)-Hydroxyhexanoyl-CoA + NAD+ <=> 3-Oxohexanoyl-CoA + NADH + H+ (R04748, EC 1.1.1.211, 1.1.1.35). Catalysed by 3-hydroxyacyl-CoA dehydrogenase: HADH; enoyl-CoA hydratase / 3-hydroxyacyl-CoA dehydrogenase / 3,2-trans-enoyl-CoA isomerase: EHHADH; enoyl-CoA hydratase / long-chain 3-hydroxyacyl-CoA dehydrogenase: HADHA.
24) 3-Oxohexanoyl-CoA <=> Butanoyl-CoA + Acetyl-CoA. Acetyl-CoA + Butanoyl-CoA <=> CoA + 3-Oxohexanoyl-CoA (R01177, EC 2.3.1.16, 2.3.1.9). Catalysed by acetyl-CoA C-acetyltransferase: ACAT1 (105297461), ACAT2 (105305669); acetyl-CoA acyltransferase 2: ACAA2; acetyl-CoA acyltransferase: HADHB; acetyl-CoA acyltransferase 1: ACAA1.
25) Butanoyl-CoA => Crotonoyl-CoA. Butanoyl-CoA + FAD <=> FADH2 + Crotonoyl-CoA (R01175, EC 1.3.3.6, 1.3.8.1, 1.3.8.7). Catalysed by acyl-CoA oxidase: ACOX1, ACOX3; butyryl-CoA dehydrogenase: ACADS; acyl-CoA dehydrogenase: ACADM; short-chain 2-methylacyl-CoA dehydrogenase: ACADSB.
26) Crotonoyl-CoA <=> (S)-3-Hydroxybutanoyl-CoA. (S)-3-Hydroxybutanoyl-CoA <=> Crotonoyl-CoA + H2O (R03026, EC 4.2.1.17). Catalysed by enoyl-CoA hydratase: ECHS1; enoyl-CoA hydratase / 3-hydroxyacyl-CoA dehydrogenase / 3,2-trans-enoyl-CoA isomerase: EHHADH; enoyl-CoA hydratase / long-chain 3-hydroxyacyl-CoA dehydrogenase: HADHA.
27) (S)-3-Hydroxybutanoyl-CoA <=> Acetoacetyl-CoA. (S)-3-Hydroxybutanoyl-CoA + NAD+ <=> Acetoacetyl-CoA + NADH + H+ (R01975, EC 1.1.1.35). Catalysed by 3-hydroxyacyl-CoA dehydrogenase: HADH; enoyl-CoA hydratase / 3-hydroxyacyl-CoA dehydrogenase / 3,2-trans-enoyl-CoA isomerase: EHHADH.
28) Acetoacetyl-CoA <=> Acetyl-CoA. 2 Acetyl-CoA <=> CoA + Acetoacetyl-CoA (R00238, EC 2.3.1.16, 2.3.1.9). Catalysed by acetyl-CoA C-acetyltransferase: ACAT1, ACAT2; acetyl-CoA acyltransferase 2: ACAA2; acetyl-CoA acyltransferase: HADHB; acetyl-CoA acyltransferase 1: ACAA1.

## Further reactions
* Hexadecanoic acid <=> Palmitoyl-CoA. ATP + Hexadecanoic acid + CoA <=> AMP + Palmitoyl-CoA + Diphosphate (R01280, EC 6.2.1.3). Catalysed by long-chain-fatty-acid---CoA ligase: ACSL3 (105291020), ACSL5 (105291484), ACSL6 (105293538), ACSL1 (105294706), ACSL4 (105301586); long-chain-fatty-acid---CoA ligase: ACSBG2 (105301103), ACSBG1 (105301637).
* L-Palmitoylcarnitine => Palmitoyl-CoA. Palmitoyl-CoA + L-Carnitine <=> CoA + L-Palmitoylcarnitine (R01923, EC 2.3.1.21). Catalysed by carnitine O-palmitoyltransferase 1, liver isoform: CPT1A (105308785); carnitine O-palmitoyltransferase 2: CPT2 (105298970); carnitine O-palmitoyltransferase 1, muscle isoform: CPT1B (105308270); carnitine O-palmitoyltransferase 1, brain isoform: 105301787.
* Glutaryl-CoA => Crotonoyl-CoA. Glutaryl-CoA + FAD <=> FADH2 + Crotonoyl-CoA + CO2 (R02487, EC 1.3.8.6). Catalysed by glutaryl-CoA dehydrogenase: GCDH (105307173).
* cis,cis-3,6-Dodecadienoyl-CoA <=> trans,cis-Lauro-2,6-dienoyl-CoA (R04756, EC 5.3.3.8). Catalysed by enoyl-CoA hydratase / 3-hydroxyacyl-CoA dehydrogenase / 3,2-trans-enoyl-CoA isomerase: EHHADH; Delta3-Delta2-enoyl-CoA isomerase: ECI1 (105303352); Delta3-Delta2-enoyl-CoA isomerase: ECI2 (105296767).
* Primary alcohol <=> Aldehyde. Primary alcohol + NAD+ <=> Aldehyde + NADH + H+ (R00623, EC 1.1.1.1). Catalysed by S-(hydroxymethyl)glutathione dehydrogenase / alcohol dehydrogenase: ADH5 (105289535); alcohol dehydrogenase 1/7: ADH7 (105309950); alcohol dehydrogenase 4: ADH4 (105289534).
* Aldehyde <=> Fatty acid. Aldehyde + NAD+ + H2O <=> Fatty acid + NADH + H+ (R00631, EC 1.2.1.3). Catalysed by aldehyde dehydrogenase (NAD+): ALDH2 (105289228), ALDH3A2 (105291310), ALDH16A1 (105301744), 105310579; aldehyde dehydrogenase family 9 member A1: ALDH9A1 (105301520); aldehyde dehydrogenase family 7 member A1: ALDH7A1 (105290880).
* Fatty acid => omega-Hydroxy fatty acid. Fatty acid + Oxygen + [Reduced NADPH---hemoprotein reductase] <=> omega-Hydroxy fatty acid + [Oxidized NADPH---hemoprotein reductase] + H2O (R01348, EC 1.14.14.80). Catalysed by long-chain fatty acid omega-monooxygenase: 105293005.

## Modules complete in this genome
* beta-Oxidation, acyl-CoA synthesis (M00086)
* beta-Oxidation (M00087)
